(S)-allantoin degradation in Kribbella amoyensis

Class: Nitrogen metabolism. Proteins placed by automatic annotation (unreviewed entries).

Sub-pathway: (S)-ureidoglycolate from allantoate (aminidohydrolase route)
Step 1 of 1: allantoicase (EC 3.5.3.4). Genes: alc (FB561_7021, A0A561B2P1)
  allantoate + H2O = (S)-ureidoglycolate + urea [RHEA:11016]
